Gut microbiome atlas model msp_0576: Terpenoid backbone biosynthesis
Organism: unclassified Roseburia (metagenomic species pangenome msp_0576)
17 reactions.
The model file names no subsystems; reactions are grouped by the subsystem or pathway that their identifiers have in BiGG, VMH, KEGG or MetaCyc, so a group may be only a fragment of its pathway.

1. (R)-Mevalonate:NAD+ oxidoreductase (CoA-acetylating) (rxn01500), EC 1.1.1.88
   2 NAD + CoA + Mevalonic acid ⇌ 2 NADH + 2 H+ + HMG-CoA  (cytosol)

2. ATP:(R)-5-phosphomevalonate phosphotransferase (rxn02322), EC 2.7.4.2
   ATP + 5-phosphomevalonate ⇌ ADP + 5-diphosphomevalonate  (cytosol)

3. ATP:(R)-5-diphosphomevalonate carboxy-lyase (dehydrating) (rxn00829), EC 4.1.1.33
   ATP + 5-diphosphomevalonate → ADP + Phosphate + CO2 + Isopentenyldiphosphate  (cytosol)

4. Isopentenyl-diphosphate delta3-delta2-isomerase (rxn00830), EC 5.3.3.2
   Isopentenyldiphosphate ⇌ DMAPP  (cytosol)

5. Dimethylallyl-diphosphate:isopentenyl-diphosphate (rxn01213), EC 2.5.1.1, 2.5.1.10, 2.5.1.29
   Isopentenyldiphosphate + DMAPP → PPi + Geranyldiphosphate  (cytosol)

6. Geranyl-diphosphate:isopentenyl-diphosphate geranyltrans-transferase (rxn01466), EC 2.5.1.1, 2.5.1.10, 2.5.1.29
   Isopentenyldiphosphate + Geranyldiphosphate → PPi + Farnesyldiphosphate  (cytosol)

7. trans,trans-Farnesyl-diphosphate:isopentenyl-diphosphate (rxn01486), EC 2.5.1.29
   Isopentenyldiphosphate + Farnesyldiphosphate → PPi + Geranylgeranyl diphosphate  (cytosol)

8. rxn01487, EC 1.3.1.83
   3 NADPH + 3 H+ + Geranylgeranyl diphosphate → 3 NADP + Phytyl diphosphate  (cytosol)

9. decaprenyl synthase (rxn10785), EC 2.5.1.91
   7 Isopentenyldiphosphate + Farnesyldiphosphate → 7 PPi + all trans Decaprenyl diphosphate  (cytosol)

10. di-trans,poly-cis-Decaprenyl-diphosphate:isopentenyl-diphosphate (rxn04308), EC 2.5.1.31
   7 Isopentenyldiphosphate + trans,trans,cis-Geranylgeranyl diphosphate → 7 PPi + Bactoprenyl diphosphate  (cytosol)

11. CTP: 2-C-Methyl-D-erythritol 4-phosphate cytidylyltransferase (rxn03907), EC 2.7.7.60
   CTP + 2-C-methyl-D-erythritol4-phosphate ⇌ PPi + 4--cytidine5-diphospho-2-C-methyl-D-erythritol  (cytosol)

12. ATP: 4-(Cytidine 5'-diphospho)-2-C-methyl-D-erythritol (rxn03908), EC 2.7.1.148
   ATP + 4--cytidine5-diphospho-2-C-methyl-D-erythritol ⇌ ADP + 2-phospho-4--cytidine5-diphospho-2-C-methyl-D-erythritol  (cytosol)

13. 2-Phospho-4-(cytidine 5'-diphospho)-2-C-methyl-D-erythritol (rxn03910), EC 4.6.1.12
   CMP + 2-C-methyl-D-erythritol2-4-cyclodiphosphate → 2-phospho-4--cytidine5-diphospho-2-C-methyl-D-erythritol  (cytosol)

14. 1-Deoxy-D-xylulose-5-phosphate isomeroreductase (rxn03958), EC 1.1.1.267
   NADP + 2-C-methyl-D-erythritol4-phosphate ⇌ NADPH + H+ + 1-deoxy-D-xylulose5-phosphate  (cytosol)

15. (E)-4-hydroxy-3-methylbut-2-en-1-yl-diphosphate:oxidized ferredoxinoxidoreductase (hydrating) (rxn14070), EC 1.17.7.1
   2-C-methyl-D-erythritol2-4-cyclodiphosphate + 2 Reducedferredoxin ⇌ H2O + 1-Hydroxy-2-methyl-2-butenyl 4-diphosphate + 2 Oxidizedferredoxin  (cytosol)

16. isopentenyl-diphosphate:NAD(P)+ oxidoreductase (rxn04113), EC 1.17.1.2
   NADPH + H+ + 1-Hydroxy-2-methyl-2-butenyl 4-diphosphate → H2O + NADP + Isopentenyldiphosphate  (cytosol)

17. 1-hydroxy-2-methyl-2-(E)-butenyl 4-diphosphate reductase (dmpp) (rxn08352), EC 1.17.1.2
   NADH + H+ + 1-Hydroxy-2-methyl-2-butenyl 4-diphosphate → H2O + NAD + DMAPP  (cytosol)